Organism: Asparagus officinalis
Source: MapMan bin assignment (PLAZA 5.0)

Genes assigned to this bin (2):
- evm.TU.AsparagusV1_04.963.V1.1
- evm.TU.AsparagusV1_07.3965.V1.1

MapMan bin: Cellular respiration > oxidative phosphorylation > NADH dehydrogenase complex > non-core modules > alpha subcomplex > component NDUFA12
Identifier: 2.4.1.4.1.9
Parent bin: Cellular respiration > oxidative phosphorylation > NADH dehydrogenase complex > non-core modules > alpha subcomplex
